D-ribose degradation in Agrobacterium oryzihabitans

Class: Carbohydrate metabolism. Proteins placed by automatic annotation (unreviewed entries).

Sub-pathway: D-ribose 5-phosphate from beta-D-ribopyranose
Step 2 of 2: ribokinase (EC 2.7.1.15). Genes: rbsK (G3A56_09645, A0A7L5BHB6)
  D-ribose + ATP = D-ribose 5-phosphate + ADP + H(+) [RHEA:13697]
